MapMan bin: Cytoskeleton organisation > microtubular network > microtubule dynamics > microtubule growth pause state regulator (SPR2)
Species: Marchantia polymorpha
Database: MapMan bin assignment (PLAZA 5.0)
Identifier: 20.1.5.3
Parent bin: Cytoskeleton organisation > microtubular network > microtubule dynamics

Genes assigned to this bin (1):
- Mapoly0121s0024
